RNA processing > pre-mRNA splicing > U2-type-intron-specific major spliceosome > U4/U6 U5 small nuclear ribonucleoprotein particle (snRNP) > protein factor (SNU23)
Salvia bowleyana, MapMan bin assignment (PLAZA 5.0)

Identifier: 16.2.1.5.2
Parent bin: RNA processing > pre-mRNA splicing > U2-type-intron-specific major spliceosome > U4/U6 U5 small nuclear ribonucleoprotein particle (snRNP)

Genes assigned to this bin (1):
- SalBow3G1520
